A KEGG organism pathway
Organism: Gluconobacter albidus (Prokaryotes > Bacteria > Alphaproteobacteria > Gluconobacter)
Derived from the reference map by orthology, which does not show that the pathway is active here.

Reactions:
* UDP-N-acetyl-alpha-D-glucosamine => UDP-N-acetyl-3-(1-carboxyvinyl)-D-glucosamine. Phosphoenolpyruvate + UDP-N-acetyl-alpha-D-glucosamine <=> UDP-N-acetyl-3-(1-carboxyvinyl)-D-glucosamine + Orthophosphate (R00660, EC 2.5.1.7). Catalysed by UDP-N-acetylglucosamine 1-carboxyvinyltransferase: A0U94_11735.
* UDP-N-acetyl-3-(1-carboxyvinyl)-D-glucosamine => UDP-N-acetylmuramate. UDP-N-acetylmuramate + NAD+ <=> UDP-N-acetyl-3-(1-carboxyvinyl)-D-glucosamine + NADH + H+ (R03191, EC 1.3.1.98). Catalysed by UDP-N-acetylmuramate dehydrogenase: A0U94_07805.
* UDP-N-acetylmuramate => UDP-N-acetylmuramoyl-L-alanine. ATP + UDP-N-acetylmuramate + L-Alanine <=> ADP + Orthophosphate + UDP-N-acetylmuramoyl-L-alanine (R03193, EC 6.3.2.8). Catalysed by UDP-N-acetylmuramate--alanine ligase: murC (A0U94_07800).
* UDP-N-acetylmuramoyl-L-alanine => UDP-N-acetylmuramoyl-L-alanyl-D-glutamate. ATP + UDP-N-acetylmuramoyl-L-alanine + D-Glutamate <=> ADP + Orthophosphate + UDP-N-acetylmuramoyl-L-alanyl-D-glutamate (R02783, EC 6.3.2.9). Catalysed by UDP-N-acetylmuramoylalanine--D-glutamate ligase: A0U94_07785.
* UDP-N-acetylmuramoyl-L-alanyl-gamma-D-glutamyl-L-lysine + D-Alanyl-D-alanine => UDPMurNAc(oyl-L-Ala-D-gamma-Glu-L-Lys-D-Ala-D-Ala). ATP + UDP-N-acetylmuramoyl-L-alanyl-gamma-D-glutamyl-L-lysine + D-Alanyl-D-alanine <=> ADP + Orthophosphate + UDPMurNAc(oyl-L-Ala-D-gamma-Glu-L-Lys-D-Ala-D-Ala) (R04573, EC 6.3.2.10). Catalysed by UDP-N-acetylmuramoyl-tripeptide--D-alanyl-D-alanine ligase: A0U94_07775.
* UDPMurNAc(oyl-L-Ala-D-gamma-Glu-L-Lys-D-Ala-D-Ala) + di-trans,poly-cis-Undecaprenyl phosphate => MurAc(oyl-L-Ala-D-gamma-Glu-L-Lys-D-Ala-D-Ala)-diphospho-undecaprenol. UDPMurNAc(oyl-L-Ala-D-gamma-Glu-L-Lys-D-Ala-D-Ala) + di-trans,poly-cis-Undecaprenyl phosphate <=> UMP + MurAc(oyl-L-Ala-D-gamma-Glu-L-Lys-D-Ala-D-Ala)-diphospho-undecaprenol (R05629, EC 2.7.8.13). Catalysed by phospho-N-acetylmuramoyl-pentapeptide-transferase: mraY (A0U94_07780).
* MurAc(oyl-L-Ala-D-gamma-Glu-L-Lys-D-Ala-D-Ala)-diphospho-undecaprenol => Undecaprenyl-diphospho-N-acetylmuramoyl-(N-acetylglucosamine)-L-alanyl-gamma-D-glutamyl-L-lysyl-D-alanyl-D-alanine. MurAc(oyl-L-Ala-D-gamma-Glu-L-Lys-D-Ala-D-Ala)-diphospho-undecaprenol + UDP-N-acetyl-alpha-D-glucosamine <=> Undecaprenyl-diphospho-N-acetylmuramoyl-(N-acetylglucosamine)-L-alanyl-gamma-D-glutamyl-L-lysyl-D-alanyl-D-alanine + UDP (R05662, EC 2.4.1.227). Catalysed by UDP-N-acetylglucosamine--N-acetylmuramyl-(pentapeptide) pyrophosphoryl-undecaprenol N-acetylglucosamine transferase: A0U94_07795.
* UDP-N-acetylmuramoyl-L-alanyl-D-glutamate => UDP-N-acetylmuramoyl-L-alanyl-gamma-D-glutamyl-meso-2,6-diaminopimelate. ATP + UDP-N-acetylmuramoyl-L-alanyl-D-glutamate + meso-2,6-Diaminoheptanedioate <=> ADP + Orthophosphate + UDP-N-acetylmuramoyl-L-alanyl-gamma-D-glutamyl-meso-2,6-diaminopimelate (R02788, EC 6.3.2.13). Catalysed by UDP-N-acetylmuramoyl-L-alanyl-D-glutamate--2,6-diaminopimelate ligase: A0U94_07770.
* UDP-N-acetylmuramoyl-L-alanyl-gamma-D-glutamyl-meso-2,6-diaminopimelate + D-Alanyl-D-alanine => UDP-N-acetylmuramoyl-L-alanyl-D-glutamyl-6-carboxy-L-lysyl-D-alanyl-D-alanine. ATP + UDP-N-acetylmuramoyl-L-alanyl-gamma-D-glutamyl-meso-2,6-diaminopimelate + D-Alanyl-D-alanine <=> ADP + Orthophosphate + UDP-N-acetylmuramoyl-L-alanyl-D-glutamyl-6-carboxy-L-lysyl-D-alanyl-D-alanine (R04617, EC 6.3.2.10). Catalysed by UDP-N-acetylmuramoyl-tripeptide--D-alanyl-D-alanine ligase: A0U94_07775.
* UDP-N-acetylmuramoyl-L-alanyl-D-glutamyl-6-carboxy-L-lysyl-D-alanyl-D-alanine + di-trans,poly-cis-Undecaprenyl phosphate => Undecaprenyl-diphospho-N-acetylmuramoyl-L-alanyl-D-glutamyl-meso-2,6-diaminopimeloyl-D-alanyl-D-alanine. UDP-N-acetylmuramoyl-L-alanyl-D-glutamyl-6-carboxy-L-lysyl-D-alanyl-D-alanine + di-trans,poly-cis-Undecaprenyl phosphate <=> UMP + Undecaprenyl-diphospho-N-acetylmuramoyl-L-alanyl-D-glutamyl-meso-2,6-diaminopimeloyl-D-alanyl-D-alanine (R05630, EC 2.7.8.13). Catalysed by phospho-N-acetylmuramoyl-pentapeptide-transferase: mraY.
* Undecaprenyl-diphospho-N-acetylmuramoyl-L-alanyl-D-glutamyl-meso-2,6-diaminopimeloyl-D-alanyl-D-alanine => Undecaprenyl-diphospho-N-acetylmuramoyl-(N-acetylglucosamine)-L-alanyl-D-glutamyl-meso-2,6-diaminopimeloyl-D-alanyl-D-alanine. Undecaprenyl-diphospho-N-acetylmuramoyl-L-alanyl-D-glutamyl-meso-2,6-diaminopimeloyl-D-alanyl-D-alanine + UDP-N-acetyl-alpha-D-glucosamine <=> Undecaprenyl-diphospho-N-acetylmuramoyl-(N-acetylglucosamine)-L-alanyl-D-glutamyl-meso-2,6-diaminopimeloyl-D-alanyl-D-alanine + UDP (R05032, EC 2.4.1.227). Catalysed by UDP-N-acetylglucosamine--N-acetylmuramyl-(pentapeptide) pyrophosphoryl-undecaprenol N-acetylglucosamine transferase: A0U94_07795.
* UDP-N-acetyl-3-(1-carboxyvinyl)-D-glucosamine => UDP-N-acetylmuramate. UDP-N-acetylmuramate + NADP+ <=> UDP-N-acetyl-3-(1-carboxyvinyl)-D-glucosamine + NADPH + H+ (R03192, EC 1.3.1.98). Catalysed by UDP-N-acetylmuramate dehydrogenase: A0U94_07805.
* D-Alanine <=> D-Alanyl-D-alanine. ATP + 2 D-Alanine <=> ADP + Orthophosphate + D-Alanyl-D-alanine (R01150, EC 6.3.2.4). Catalysed by D-alanine-D-alanine ligase: A0U94_07810.
* trans,trans-Farnesyl diphosphate => di-trans,poly-cis-Undecaprenyl diphosphate. trans,trans-Farnesyl diphosphate + 8 Isopentenyl diphosphate <=> di-trans,poly-cis-Undecaprenyl diphosphate + 8 Diphosphate (R06447, EC 2.5.1.31). Catalysed by undecaprenyl diphosphate synthase: A0U94_03175.
* di-trans,poly-cis-Undecaprenyl diphosphate => di-trans,poly-cis-Undecaprenyl phosphate. di-trans,poly-cis-Undecaprenyl diphosphate + H2O <=> di-trans,poly-cis-Undecaprenyl phosphate + Orthophosphate (R05627, EC 3.6.1.27). Catalysed by undecaprenyl-diphosphatase: A0U94_07115.

Other genes on the map:
* A0U94_13955: penicillin-binding protein [K05366; EC 2.4.99.28, 3.4.16.4]
* A0U94_07765: cell division protein FtsI [K03587; EC 3.4.16.4]
* A0U94_07085: D-alanyl-D-alanine carboxypeptidase [K07258; EC 3.4.16.4]
* A0U94_01530: hypothetical protein [K07259; EC 3.4.16.4, 3.4.21.-]

The pathway described above: Peptidoglycan biosynthesis - Gluconobacter albidus
KEGG pathway gal00550
Class: Metabolism > Glycan biosynthesis and metabolism

Peptidoglycan is a macromolecule made of long aminosugar strands cross-linked by short peptides. It forms the cell wall in bacteria surrounding the cytoplasmic membrane. The glycan strands are typically comprised of repeating N-acetylglucosamine (GlcNAc) and N-acetylmuramic acid (MurNAc) disaccharides. Each MurNAc is linked to a peptide of three to five amino acid residues. Disaccharide subunits are first assembled on the cytoplasmic side of the bacterial membrane on a polyisoprenoid anchor (lipid I and II). Polymerization of disaccharide subunits by transglycosylases and cross-linking of glycan strands by transpeptidases occur on the other side of the membrane. Bacterial cell wall biosynthesis inhibitors form a major class of antibiotics.
